Organism: Nitrospirillum viridazoti CBAmc. Proteins placed by automatic annotation (unreviewed entries).

Sub-pathway: FAD from FMN
Step 1 of 1: FAD synthase (EC 2.7.7.2); riboflavin kinase (EC 2.7.1.26). Genes: ribF (Y958_03305, A0A248JP07)
  FMN + ATP + H(+) = FAD + diphosphate [RHEA:17237]
  riboflavin + ATP = FMN + ADP + H(+) [RHEA:14357]

Pathway: FAD biosynthesis (cofactor biosynthesis) in Nitrospirillum viridazoti CBAmc.
